AGORA2 Pseudomonas putida NB2011: Terpenoid backbone biosynthesis
Organism: Pseudomonas putida NB2011
14 reactions and 8 genes.
Reactions are grouped by the subsystem they have in other AGORA2 strains.

- Glyceraldehyde 3-phosphate + H+ + Pyruvate → CO2 + 1-deoxy-D-xylulose 5-phosphate in the cytoplasm. 1-deoxy-D-xylulose 5-phosphate synthase (EC 4.1.3.37), encoded by 1330531.3.2499.peg.
- 1-deoxy-D-xylulose 5-phosphate + H+ + NADPH ⇌ 2-C-methyl-D-erythritol 4-phosphate + NADP+ in the cytoplasm. 1-deoxy-D-xylulose reductoisomerase, reversible (EC 1.1.1.267), encoded by L321_RS06585.
- 2-C-methyl-D-erythritol 4-phosphate + CTP + H+ → 4-(cytidine 5-diphospho)-2-C-methyl-D-erythritol + Diphosphate in the cytoplasm. 2-C-methyl-D-erythritol 4-phosphate cytidylyltransferase (EC 2.7.7.60), encoded by L321_RS06510.
- 4-(cytidine 5-diphospho)-2-C-methyl-D-erythritol + ATP → 2-phospho-4-(cytidine 5-diphospho)-2-C-methyl-D-erythritol + ADP + H+ in the cytoplasm. 4-(cytidine 5-diphospho)-2-C-methyl-D-erythritol kinase (EC 2.7.1.148), encoded by L321_RS03330.
- 2-phospho-4-(cytidine 5-diphospho)-2-C-methyl-D-erythritol → 2-C-methyl-D-erythritol 2,4-cyclodiphosphate + CMP in the cytoplasm. 2-C-methyl-D-erythritol 2,4-cyclodiphosphate synthase (EC 4.6.1.12), encoded by L321_RS06490.
- 2-C-methyl-D-erythritol 2,4-cyclodiphosphate + NADH → 1-hydroxy-2-methyl-2-(E)-butenyl 4-diphosphate + H2O + NAD+ in the cytoplasm. 2C-methyl-D-erythritol 2,4 cyclodiphosphate dehydratase (EC 1.17.7.1), encoded by L321_RS15560.
- 1-hydroxy-2-methyl-2-(E)-butenyl 4-diphosphate + H+ + NADH → Dimethylallyl diphosphate + H2O + NAD+ in the cytoplasm. 1-hydroxy-2-methyl-2-(E)-butenyl 4-diphosphate reductase (dmpp) (EC 1.17.1.2), encoded by L321_RS09795.
- 1-hydroxy-2-methyl-2-(E)-butenyl 4-diphosphate + H+ + NADPH ⇌ Dimethylallyl diphosphate + H2O + NADP+ in the cytoplasm. 4-hydroxy-3-methylbut-2-enyl diphosphate reductase (NADP), reversible (EC 1.17.1.2), encoded by L321_RS09795.
- 1-hydroxy-2-methyl-2-(E)-butenyl 4-diphosphate + H+ + NADH → H2O + Isopentenyl diphosphate + NAD+ in the cytoplasm. 1-hydroxy-2-methyl-2-(E)-butenyl 4-diphosphate reductase (ipdp) (EC 1.17.1.2), encoded by L321_RS09795.
- all-trans-Heptaprenyl diphosphate + Isopentenyl diphosphate → all-trans-Octaprenyl diphosphate + Diphosphate in the cytoplasm. all-trans-Heptaprenyltransferase (EC 2.5.1.90), no gene assigned.
- all-trans-Hexaprenyl diphosphate + Isopentenyl diphosphate → all-trans-Heptaprenyl diphosphate + Diphosphate in the cytoplasm. trans-hexaprenyltranstransferase (EC 2.5.1.30), no gene assigned.
- Farnesyl diphosphate + 3 Isopentenyl diphosphate → all-trans-Hexaprenyl diphosphate + 3 Diphosphate in the cytoplasm. Hexaprenyl-pyrophosphate-synthase (EC 2.5.1.83), no gene assigned.
- 1-hydroxy-2-methyl-2-(E)-butenyl 4-diphosphate + H+ + NADPH → H2O + Isopentenyl diphosphate + NADP+ in the cytoplasm. isopentenyl-diphosphateNAD(P)+ oxidoreductase (EC 1.17.1.2), encoded by L321_RS09795.
- 4-hydroxybenzoate + all-trans-Nonaprenyl diphosphate; solanesyl diphosphate ⇌ Nonaprenyl-4-hydroxybenzoate + Diphosphate in the cytoplasm. solanesyl-diphosphate:4-hydroxybenzoate nonaprenyltransferase, encoded by L321_RS15670.